Organism: Pedobacter psychroterrae. Proteins placed by automatic annotation (unreviewed entries).

Sub-pathway: IMP from 5-formamido-1-(5-phospho-D-ribosyl)imidazole-4-carboxamide
Step 1 of 1: IMP cyclohydrolase (EC 3.5.4.10); phosphoribosylaminoimidazolecarboxamide formyltransferase (EC 2.1.2.3). Genes: purH (EZ437_07420, A0A4R0NUS7)
  IMP + H2O = 5-formamido-1-(5-phospho-D-ribosyl)imidazole-4-carboxamide [RHEA:18445]
  (6R)-10-formyltetrahydrofolate + 5-amino-1-(5-phospho-beta-D-ribosyl)imidazole-4-carboxamide = 5-formamido-1-(5-phospho-D-ribosyl)imidazole-4-carboxamide + (6S)-5,6,7,8-tetrahydrofolate [RHEA:22192]

Sub-pathway: N(1)-(5-phospho-D-ribosyl)glycinamide from 5-phospho-alpha-D-ribose 1-diphosphate
Step 2 of 2: phosphoribosylamine--glycine ligase (EC 6.3.4.13). Genes: purD (EZ437_05450, A0A4V2MLU4)
  5-phospho-beta-D-ribosylamine + glycine + ATP = N(1)-(5-phospho-beta-D-ribosyl)glycinamide + ADP + phosphate + H(+) [RHEA:17453]

Sub-pathway: N(2)-formyl-N(1)-(5-phospho-D-ribosyl)glycinamide from N(1)-(5-phospho-D-ribosyl)glycinamide (10-formyl THF route)
Step 1 of 1: phosphoribosylglycinamide formyltransferase 1 (EC 2.1.2.2). Genes: purN (EZ437_07425, A0A4R0NXI2)
  N(1)-(5-phospho-beta-D-ribosyl)glycinamide + (6R)-10-formyltetrahydrofolate = N(2)-formyl-N(1)-(5-phospho-beta-D-ribosyl)glycinamide + (6S)-5,6,7,8-tetrahydrofolate + H(+) [RHEA:15053]

Sub-pathway: 5-amino-1-(5-phospho-D-ribosyl)imidazole from N(2)-formyl-N(1)-(5-phospho-D-ribosyl)glycinamide
Step 1 of 2: phosphoribosylformylglycinamidine synthase (EC 6.3.5.3). Genes: purL (EZ437_19090, A0A4R0NHP6)
  N(2)-formyl-N(1)-(5-phospho-beta-D-ribosyl)glycinamide + L-glutamine + ATP + H2O = 2-formamido-N(1)-(5-O-phospho-beta-D-ribosyl)acetamidine + L-glutamate + ADP + phosphate + H(+) [RHEA:17129]
Step 2 of 2: phosphoribosylformylglycinamidine cyclo-ligase (EC 6.3.3.1). Genes: EZ437_16335 (A0A4R0NGV8)
  2-formamido-N(1)-(5-O-phospho-beta-D-ribosyl)acetamidine + ATP = 5-amino-1-(5-phospho-beta-D-ribosyl)imidazole + ADP + phosphate + H(+) [RHEA:23032]

Sub-pathway: 5-amino-1-(5-phospho-D-ribosyl)imidazole-4-carboxylate from 5-amino-1-(5-phospho-D-ribosyl)imidazole (N5-CAIR route)
Step 1 of 2: 5-(carboxyamino)imidazole ribonucleotide synthase (EC 6.3.4.18). Genes: purK (EZ437_12000, A0A4V2MLB6)
  5-amino-1-(5-phospho-beta-D-ribosyl)imidazole + hydrogencarbonate + ATP = 5-carboxyamino-1-(5-phospho-D-ribosyl)imidazole + ADP + phosphate + 2 H(+) [RHEA:19317]
Step 2 of 2: 5-(carboxyamino)imidazole ribonucleotide mutase (EC 5.4.99.18). Genes: purE (EZ437_11995, A0A4R0NLE8)
  5-carboxyamino-1-(5-phospho-D-ribosyl)imidazole + H(+) = 5-amino-1-(5-phospho-D-ribosyl)imidazole-4-carboxylate [RHEA:13193]

Sub-pathway: 5-amino-1-(5-phospho-D-ribosyl)imidazole-4-carboxamide from 5-amino-1-(5-phospho-D-ribosyl)imidazole-4-carboxylate
Step 1 of 2: phosphoribosylaminoimidazolesuccinocarboxamide synthase (EC 6.3.2.6). Genes: purC (EZ437_11855, A0A4R0NL02)
  5-amino-1-(5-phospho-D-ribosyl)imidazole-4-carboxylate + L-aspartate + ATP = (2S)-2-[5-amino-1-(5-phospho-beta-D-ribosyl)imidazole-4-carboxamido]succinate + ADP + phosphate + 2 H(+) [RHEA:22628]
Step 2 of 2: adenylosuccinate lyase (EC 4.3.2.2). Genes: EZ437_18785 (A0A4R0ND10)
  N(6)-(1,2-dicarboxyethyl)-AMP = fumarate + AMP [RHEA:16853]
  (2S)-2-[5-amino-1-(5-phospho-beta-D-ribosyl)imidazole-4-carboxamido]succinate = 5-amino-1-(5-phospho-beta-D-ribosyl)imidazole-4-carboxamide + fumarate [RHEA:23920]

Sub-pathway: formate from 10-formyl-5,6,7,8-tetrahydrofolate
Step 1 of 1: formyltetrahydrofolate deformylase (EC 3.5.1.10). Genes: purU (EZ437_15810, A0A4R0NK16)
  (6R)-10-formyltetrahydrofolate + H2O = (6S)-5,6,7,8-tetrahydrofolate + formate + H(+) [RHEA:19833]

Pathway: IMP biosynthesis via de novo pathway (purine metabolism) in Pedobacter psychroterrae.
